Molybdopterin biosynthesis in Echinicola vietnamensis DSM 17526

Genome GCF_000325705.1 (Bacteroidota); 10 of 12 orthologous groups present.

- ModA, ABC-type molybdate transport system, periplasmic component (COG0725): ECHVI_RS17755 (WP_015267410.1, 253 aa)
- ModB, ABC-type molybdate transport system, permease component (COG4149): ECHVI_RS17765 (WP_015267412.1, 223 aa)
- ModC, ABC-type molybdate transport system, ATPase component (COG4148): ECHVI_RS17760 (WP_015267411.1, 134 aa)
- MoaA, GTP 3',8-cyclase MoaA (COG2896; EC 4.1.99.22): ECHVI_RS09275 (WP_015265710.1, 325 aa), ECHVI_RS20295 (WP_015267904.1, 335 aa)
- MoaC, Molybdenum cofactor biosynthesis enzyme MoaC (COG0315; EC 4.6.1.17): ECHVI_RS09270 (WP_015265709.1, 158 aa)
- MoaE, Molybdopterin synthase catalytic subunit MoaE (COG0314; EC 2.8.1.12): ECHVI_RS09280 (WP_015265711.1, 138 aa), ECHVI_RS20235 (WP_015267891.1, 148 aa)
- MoaD, Molybdopterin synthase sulfur carrier subunit MoaD (COG1977; EC 2.8.1.12): ECHVI_RS09285 (WP_041738481.1, 79 aa), ECHVI_RS20290 (WP_015267903.1, 79 aa)
- MobA, Molybdopterin-guanine dinucleotide biosynthesis protein A (COG0746; EC 2.7.7.77): ECHVI_RS09265 (WP_015265708.1, 198 aa)
- ThiF, Molybdopterin biosynthesis adenylyltransferase (COG0476; EC 2.7.7.80): ECHVI_RS09260 (WP_015265707.1, 360 aa)
- MoeA, Molybdopterin Mo-transferase (COG0303; EC 2.10.1.1): ECHVI_RS09255 (WP_015265706.1, 395 aa)
Not found in this genome: MobB (COG1763), MoaB (COG0521)
